RNA polymerase - Nostoc punctiforme
KEGG pathway npu03020
Organism: Nostoc punctiforme (Prokaryotes > Bacteria > Cyanobacteriota > Nostoc)
Derived from the reference map by orthology, which does not show that the pathway is active here.
Class: Genetic Information Processing > Transcription

Genes
  Npun_F4985: DNA-directed RNA polymerase, beta subunit RpoB [K03043; EC 2.7.7.6]
  Npun_F4986: DNA-directed RNA polymerase, gamma subunit RpoC1 [K03046; EC 2.7.7.6]
  Npun_F4987: DNA-directed RNA polymerase, beta'' subunit rpoC2 [K03046; EC 2.7.7.6]
  Npun_R4366: DNA-directed RNA polymerase, alpha subunit RpoA [K03040; EC 2.7.7.6]
  Npun_F3405: RNA polymerase, alpha subunit domain protein [K03040; EC 2.7.7.6]
  Npun_R6071: DNA-directed RNA polymerase, omega subunit [K03060; EC 2.7.7.6]
